Glycolysis in Roseiarcus fermentans

Class: Carbohydrate degradation. Proteins placed by automatic annotation (unreviewed entries).

Sub-pathway: D-glyceraldehyde 3-phosphate and glycerone phosphate from D-glucose
Step 2 of 4: glucose-6-phosphate isomerase (EC 5.3.1.9). Genes: DFR50_12010 (A0A366F585), pgi (DFR50_11799, A0A366F979), DFR50_10161 (A0A366FWP2)
  alpha-D-glucose 6-phosphate = beta-D-fructose 6-phosphate [RHEA:11816]
Step 3 of 4: diphosphate--fructose-6-phosphate 1-phosphotransferase (EC 2.7.1.90). Genes: pfp (DFR50_12765, A0A366F0C1)
  beta-D-fructose 6-phosphate + diphosphate = beta-D-fructose 1,6-bisphosphate + phosphate + H(+) [RHEA:13613]
Step 4 of 4: fructose-bisphosphate aldolase (EC 4.1.2.13). Genes: DFR50_14627 (A0A366EL40), DFR50_11994 (A0A366F710)
  beta-D-fructose 1,6-bisphosphate = D-glyceraldehyde 3-phosphate + dihydroxyacetone phosphate [RHEA:14729]

Sub-pathway: D-glyceraldehyde 3-phosphate from glycerone phosphate
Step 1 of 1: triose-phosphate isomerase (EC 5.3.1.1). Genes: tpiA (DFR50_14618, A0A366EL90)
  D-glyceraldehyde 3-phosphate = dihydroxyacetone phosphate [RHEA:18585]

Sub-pathway: pyruvate from D-glyceraldehyde 3-phosphate
Step 2 of 5: phosphoglycerate kinase (EC 2.7.2.3). Genes: pgk (DFR50_14628, A0A366ELA3)
  (2R)-3-phosphoglycerate + ATP = (2R)-3-phospho-glyceroyl phosphate + ADP [RHEA:14801]
Step 3 of 5: phosphoglycerate mutase (2,3-diphosphoglycerate-dependent) (EC 5.4.2.11); phosphoglycerate mutase (2,3-diphosphoglycerate-independent) (EC 5.4.2.12). Genes: gpmA (DFR50_10535, A0A366FNW4)
  (2R)-2-phosphoglycerate = (2R)-3-phosphoglycerate [RHEA:15901]
Step 4 of 5: phosphopyruvate hydratase (EC 4.2.1.11). Genes: eno (DFR50_12194, A0A366F525)
  (2R)-2-phosphoglycerate = phosphoenolpyruvate + H2O [RHEA:10164]
Step 5 of 5: pyruvate kinase (EC 2.7.1.40). Genes: DFR50_16012 (A0A366EHY3), DFR50_11830 (A0A366F7C2)
  pyruvate + ATP = phosphoenolpyruvate + ADP + H(+) [RHEA:18157]

Not placed at a step:
Other members. Genes: DFR50_11485 (A0A366FDT6)
